Organism: Paenibacillus lemnae. Proteins placed by automatic annotation (unreviewed entries).

Other members. Genes: HII30_08690 (A0A848M7L4)

Pathway: nitrate reduction (assimilation) (nitrogen metabolism) in Paenibacillus lemnae.
